# RNA biosynthesis > RNA polymerase II-dependent transcription > transcription co-activation > MEDIATOR complex > middle module > component MED31

Organism: Zostera marina
Source: MapMan bin assignment (PLAZA 5.0)

Genes assigned to this bin (3):
- Zosma02g18820
- Zosma02g15140
- Zosma02g15160

Identifier: 15.3.4.4.2.6
Parent bin: RNA biosynthesis > RNA polymerase II-dependent transcription > transcription co-activation > MEDIATOR complex > middle module
